Thiamine metabolism in unclassified Lachnospiraceae (metagenomic species pangenome msp_0758)
Subsystem of Gut microbiome atlas model msp_0758, a genome-scale metabolic model of unclassified Lachnospiraceae (metagenomic species pangenome msp_0758). It holds 11 reactions.
The model file names no subsystems; reactions are grouped by the subsystem or pathway that their identifiers have in BiGG, VMH, KEGG or MetaCyc, so a group may be only a fragment of its pathway.

- Pyruvate + H+ + Glyceraldehyde3-phosphate => CO2 + 1-deoxy-D-xylulose5-phosphate in the cytosol. 1-Deoxy-D-xylulose-5-phosphate pyruvate-lyase (carboxylating) (EC 2.2.1.7), no gene assigned.
- L-Cysteine + C15811 <=> L-Alanine + C15812 in the cytosol. L-cysteine:[ThiI] sulfurtransferase (EC 2.8.1.7), no gene assigned.
- H2O + TPP => Phosphate + H+ + Thiamine phosphate in the cytosol. Thiamin diphosphate phosphohydrolase (EC 3.6.1.15), no gene assigned.
- H2O + Thiamine phosphate => Phosphate + H+ + Thiamin in the cytosol. thiamin phosphatase, extracellular (EC 3.1.3.-, 3.1.3.2), no gene assigned.
- ATP + Thiamin => AMP + TPP in the cytosol. ATP:thiamin pyrophosphotransferase (EC 2.7.6.2), no gene assigned.
- ATP + TPP <=> ADP + Thiamin triphosphate in the cytosol. ATP:thiamin pyrophosphotransferase (EC 2.7.4.15, 2.7.6.2), no gene assigned.
- H2O + Thiamin => H+ + Toxopyrimidine + 4-Methyl-5--2-hydroxyethyl-thiazole in the cytosol. Thiamin hydrolase (EC 3.5.99.2), no gene assigned.
- ATP + Toxopyrimidine => ADP + 4-Amino-5-phosphomethyl-2-methylpyrimidine in the cytosol. ATP:4-amino-5-hydroxymethyl-2-methylpyrimidine 5-phosphotransferase (EC 2.7.1.49), no gene assigned.
- ATP + 4-Amino-5-phosphomethyl-2-methylpyrimidine <=> ADP + 4-Amino-2-methyl-5-diphosphomethylpyrimidine in the cytosol. ATP:4-amino-2-methyl-5-phosphomethylpyrimidine phosphotransferase (EC 2.7.4.7), no gene assigned.
- H+ + 4-Methyl-5--2-phosphoethyl-thiazole + 4-Amino-2-methyl-5-diphosphomethylpyrimidine <=> PPi + Thiamine phosphate in the cytosol. 2-Methyl-4-amino-5-hydroxymethylpyrimidine-diphosphate:4-methyl-5- (EC 2.5.1.3), no gene assigned.
- ATP + 4-Methyl-5--2-hydroxyethyl-thiazole => ADP + 4-Methyl-5--2-phosphoethyl-thiazole in the cytosol. ATP:4-methyl-5-(2-hydroxyethyl)-thiazole 2-phosphotransferase (EC 2.7.1.50), no gene assigned.